A KEGG organism pathway
Organism: Frondihabitans sp. PAMC 28766 (Prokaryotes > Bacteria > Actinomycetota > Frondihabitans)
Projected from a reference pathway through KEGG orthologs, so not all of it need apply to this organism.

Reaction sequence 1
Step 1: IMP => Xanthosine 5'-phosphate. IMP + NAD+ + H2O <=> Xanthosine 5'-phosphate + NADH + H+ (R01130, EC 1.1.1.205). Catalysed by IMP dehydrogenase: AX769_06305, AX769_06315.
Step 2: Xanthosine 5'-phosphate => GMP. ATP + Xanthosine 5'-phosphate + Ammonia <=> AMP + Diphosphate + GMP (R01230, EC 6.3.5.2). Catalysed by GMP synthase (glutamine-hydrolysing): guaA (AX769_06335). Alternatively: ATP + Xanthosine 5'-phosphate + L-Glutamine + H2O <=> AMP + Diphosphate + GMP + L-Glutamate (R01231, EC 6.3.5.2). Catalysed by GMP synthase (glutamine-hydrolysing): guaA.
Step 3: GMP <=> GDP. ATP + GMP <=> ADP + GDP (R00332, EC 2.7.4.8). Catalysed by guanylate kinase: AX769_12965.
Step 4: GDP <=> GTP. ATP + GDP <=> ADP + GTP (R00330, EC 2.7.4.6). Catalysed by nucleoside-diphosphate kinase: AX769_10170.

Reaction sequence 2
Step 1: ADP => dADP. dADP + Thioredoxin disulfide + H2O <=> Thioredoxin + ADP (R02017, EC 1.17.4.1). Catalysed by ribonucleoside-diphosphate reductase alpha chain: AX769_07885; ribonucleoside-diphosphate reductase beta chain: AX769_07890.
Step 2: dADP <=> dATP. ATP + dADP <=> ADP + dATP (R01137, EC 2.7.4.6). Catalysed by nucleoside-diphosphate kinase: AX769_10170.
Step 3: New starting compound: GDP => dGDP. dGDP + Thioredoxin disulfide + H2O <=> GDP + Thioredoxin (R02019, EC 1.17.4.1). Catalysed by ribonucleoside-diphosphate reductase alpha chain: AX769_07885; ribonucleoside-diphosphate reductase beta chain: AX769_07890.
Step 4: dGDP <=> dGTP. ATP + dGDP <=> ADP + dGTP (R01857, EC 2.7.4.6). Catalysed by nucleoside-diphosphate kinase: AX769_10170.
Step 5: New starting compound: CDP => dCDP. dCDP + Thioredoxin disulfide + H2O <=> Thioredoxin + CDP (R02024, EC 1.17.4.1). Catalysed by ribonucleoside-diphosphate reductase alpha chain: AX769_07885; ribonucleoside-diphosphate reductase beta chain: AX769_07890.
Step 6: dCDP => dCTP. ATP + dCDP <=> ADP + dCTP (R02326, EC 2.7.4.6). Catalysed by nucleoside-diphosphate kinase: AX769_10170.
Step 7: New starting compound: UDP => dUDP. dUDP + Thioredoxin disulfide + H2O <=> Thioredoxin + UDP (R02018, EC 1.17.4.1). Catalysed by ribonucleoside-diphosphate reductase alpha chain: AX769_07885; ribonucleoside-diphosphate reductase beta chain: AX769_07890.
Step 8: dUDP => dUTP. ATP + dUDP <=> ADP + dUTP (R02331, EC 2.7.4.6). Catalysed by nucleoside-diphosphate kinase: AX769_10170.

Reaction sequence 3 (genes listed for only part of it)
Step 1: 5-Phospho-alpha-D-ribose 1-diphosphate + L-Glutamine => 5-Phosphoribosylamine. 5-Phosphoribosylamine + Diphosphate + L-Glutamate <=> L-Glutamine + 5-Phospho-alpha-D-ribose 1-diphosphate + H2O (R01072, EC 2.4.2.14). Catalysed by amidophosphoribosyltransferase: AX769_01955.
Step 2: 5-Phosphoribosylamine => 5'-Phosphoribosylglycinamide. ATP + 5-Phosphoribosylamine + Glycine <=> ADP + Orthophosphate + 5'-Phosphoribosylglycinamide (R04144, EC 6.3.4.13). Catalysed by phosphoribosylamine---glycine ligase: AX769_01980.
Step 3: 5'-Phosphoribosylglycinamide => 5'-Phosphoribosyl-N-formylglycinamide. 10-Formyltetrahydrofolate + 5'-Phosphoribosylglycinamide <=> Tetrahydrofolate + 5'-Phosphoribosyl-N-formylglycinamide (R04325, EC 2.1.2.2). Catalysed by phosphoribosylglycinamide formyltransferase 1: AX769_06390.
Step 4: 5'-Phosphoribosyl-N-formylglycinamide => 2-(Formamido)-N1-(5'-phosphoribosyl)acetamidine. ATP + 5'-Phosphoribosyl-N-formylglycinamide + L-Glutamine + H2O <=> ADP + Orthophosphate + 2-(Formamido)-N1-(5'-phosphoribosyl)acetamidine + L-Glutamate (R04463, EC 6.3.5.3). Catalysed by phosphoribosylformylglycinamidine synthase subunit PurS: AX769_02010; phosphoribosylformylglycinamidine synthase subunit PurL: AX769_02020.
Step 5: 2-(Formamido)-N1-(5'-phosphoribosyl)acetamidine => Aminoimidazole ribotide. ATP + 2-(Formamido)-N1-(5'-phosphoribosyl)acetamidine <=> ADP + Orthophosphate + Aminoimidazole ribotide (R04208, EC 6.3.3.1). Catalysed by phosphoribosylformylglycinamidine cyclo-ligase: AX769_01950.
Step 6: Aminoimidazole ribotide => 5-Carboxyamino-1-(5-phospho-D-ribosyl)imidazole. ATP + Aminoimidazole ribotide + HCO3- <=> ADP + Orthophosphate + 5-Carboxyamino-1-(5-phospho-D-ribosyl)imidazole (R07404, EC 6.3.4.18). Catalysed by 5-(carboxyamino)imidazole ribonucleotide synthase: AX769_18180.
Step 7: 5-Carboxyamino-1-(5-phospho-D-ribosyl)imidazole <=> 1-(5-Phospho-D-ribosyl)-5-amino-4-imidazolecarboxylate (R07405, EC 5.4.99.18). Catalysed by 5-(carboxyamino)imidazole ribonucleotide mutase: AX769_18175.
Step 8: 1-(5-Phospho-D-ribosyl)-5-amino-4-imidazolecarboxylate <=> 1-(5'-Phosphoribosyl)-5-amino-4-(N-succinocarboxamide)-imidazole. Reaction R04591. No gene is listed for this step.
Step 9: 1-(5'-Phosphoribosyl)-5-amino-4-(N-succinocarboxamide)-imidazole <=> 1-(5'-Phosphoribosyl)-5-amino-4-imidazolecarboxamide. 1-(5'-Phosphoribosyl)-5-amino-4-(N-succinocarboxamide)-imidazole <=> Fumarate + 1-(5'-Phosphoribosyl)-5-amino-4-imidazolecarboxamide (R04559, EC 4.3.2.2). Catalysed by adenylosuccinate lyase: AX769_02950.
Step 10: 1-(5'-Phosphoribosyl)-5-amino-4-imidazolecarboxamide => 1-(5'-Phosphoribosyl)-5-formamido-4-imidazolecarboxamide. 10-Formyltetrahydrofolate + 1-(5'-Phosphoribosyl)-5-amino-4-imidazolecarboxamide <=> Tetrahydrofolate + 1-(5'-Phosphoribosyl)-5-formamido-4-imidazolecarboxamide (R04560, EC 2.1.2.3). Catalysed by phosphoribosylaminoimidazolecarboxamide formyltransferase / IMP cyclohydrolase: purH (AX769_06395), AX769_13900.
Step 11: 1-(5'-Phosphoribosyl)-5-formamido-4-imidazolecarboxamide <=> IMP. IMP + H2O <=> 1-(5'-Phosphoribosyl)-5-formamido-4-imidazolecarboxamide (R01127, EC 3.5.4.10). Catalysed by phosphoribosylaminoimidazolecarboxamide formyltransferase / IMP cyclohydrolase: purH, AX769_13900.

Reaction sequence 4 (genes listed for only part of it)
Step 1: Xanthine => Urate. Reaction R02103 or R02107. No gene is listed for this step.
Step 2: Urate => 5-Hydroxyisourate. Urate + Oxygen + H2O <=> 5-Hydroxyisourate + Hydrogen peroxide (R02106, EC 1.7.3.3). Catalysed by urate oxidase: AX769_03080.
Step 3: 5-Hydroxyisourate => 5-Hydroxy-2-oxo-4-ureido-2,5-dihydro-1H-imidazole-5-carboxylate. 5-Hydroxyisourate + H2O <=> 5-Hydroxy-2-oxo-4-ureido-2,5-dihydro-1H-imidazole-5-carboxylate (R06601, EC 3.5.2.17). Catalysed by 5-hydroxyisourate hydrolase: AX769_03090.
Step 4: 5-Hydroxy-2-oxo-4-ureido-2,5-dihydro-1H-imidazole-5-carboxylate => (S)-Allantoin. 5-Hydroxy-2-oxo-4-ureido-2,5-dihydro-1H-imidazole-5-carboxylate <=> (S)-Allantoin + CO2 (R06604, EC 4.1.1.97). Catalysed by 2-oxo-4-hydroxy-4-carboxy-5-ureidoimidazoline decarboxylase: AX769_03095.
Step 5: (S)-Allantoin <=> Allantoate. (S)-Allantoin + H2O <=> Allantoate (R02425, EC 3.5.2.5). Catalysed by allantoinase: AX769_03160, AX769_19550.
Step 6: Allantoate <=> Urea. Reaction R02422. No gene is listed for this step.

Reaction sequence 5 (genes listed for only part of it)
Step 1: AMP => IMP. Reaction R00181. No gene is listed for this step.
Step 2: IMP => Inosine. IMP + H2O <=> Inosine + Orthophosphate (R01126, EC 3.1.3.5). Catalysed by 5'-nucleotidase: AX769_02295.
Step 3: From the substrate of step 1: AMP => Adenosine. AMP + H2O <=> Adenosine + Orthophosphate (R00183, EC 3.1.3.5). Catalysed by 5'-nucleotidase: AX769_02295.
Step 4: Adenosine => Inosine. Adenosine + H2O <=> Inosine + Ammonia (R01560, EC 3.5.4.4). Catalysed by adenosine deaminase: AX769_08625, AX769_18290.
Step 5: Inosine <=> Hypoxanthine. Inosine + Orthophosphate <=> Hypoxanthine + alpha-D-Ribose 1-phosphate (R01863, EC 2.4.2.1). Catalysed by purine-nucleoside phosphorylase: AX769_18270.
Step 6: Hypoxanthine => Xanthine. Reaction R01768 or R01769. No gene is listed for this step.
Step 7: Xanthine => Urate. Reaction R02103 or R02107. No gene is listed for this step.

Reaction sequence 6 (genes listed for only part of it)
Step 1: IMP => N6-(1,2-Dicarboxyethyl)-AMP. Reaction R01135. No gene is listed for this step.
Step 2: N6-(1,2-Dicarboxyethyl)-AMP => AMP. N6-(1,2-Dicarboxyethyl)-AMP <=> Fumarate + AMP (R01083, EC 4.3.2.2). Catalysed by adenylosuccinate lyase: AX769_02950.
Step 3: AMP <=> ADP. ATP + AMP <=> 2 ADP (R00127, EC 2.7.4.3). Catalysed by adenylate kinase: AX769_06120.
Step 4: ADP <=> ATP. ATP + NDP <=> ADP + Nucleoside triphosphate (R00331, EC 2.7.4.6). Catalysed by nucleoside-diphosphate kinase: AX769_10170.

Reaction sequence 7 (genes listed for only part of it)
Step 1: GMP => Guanosine. GMP + H2O <=> Guanosine + Orthophosphate (R01227, EC 3.1.3.5). Catalysed by 5'-nucleotidase: AX769_02295.
Step 2: Guanosine <=> Guanine. Guanosine + Orthophosphate <=> Guanine + alpha-D-Ribose 1-phosphate (R02147, EC 2.4.2.1). Catalysed by purine-nucleoside phosphorylase: AX769_18270.
Step 3: Guanine => Xanthine. Guanine + H2O <=> Xanthine + Ammonia (R01676, EC 3.5.4.3). Catalysed by guanine deaminase: AX769_03085.
Step 4: Xanthine => Urate. Reaction R02103 or R02107. No gene is listed for this step.

Further reactions
  D-Ribose 5-phosphate => 5-Phospho-alpha-D-ribose 1-diphosphate. ATP + D-Ribose 5-phosphate <=> AMP + 5-Phospho-alpha-D-ribose 1-diphosphate (R01049, EC 2.7.6.1). Catalysed by ribose-phosphate pyrophosphokinase: AX769_08585, AX769_17860.
  1-(5'-Phosphoribosyl)-5-amino-4-imidazolecarboxamide <=> 5-Amino-4-imidazolecarboxyamide. 1-(5'-Phosphoribosyl)-5-amino-4-imidazolecarboxamide + Diphosphate <=> 5-Amino-4-imidazolecarboxyamide + 5-Phospho-alpha-D-ribose 1-diphosphate (R04378, EC 2.4.2.7). Catalysed by adenine phosphoribosyltransferase: AX769_10740.
  Adenine => Hypoxanthine. Adenine + H2O <=> Hypoxanthine + Ammonia (R01244, EC 3.5.4.2). Catalysed by adenine deaminase: AX769_07615.
  Hypoxanthine => IMP. IMP + Diphosphate <=> Hypoxanthine + 5-Phospho-alpha-D-ribose 1-diphosphate (R01132, EC 2.4.2.8). Catalysed by hypoxanthine phosphoribosyltransferase: AX769_04790.
  Adenine <=> Deoxyadenosine. Deoxyadenosine + Orthophosphate <=> Adenine + 2-Deoxy-D-ribose 1-phosphate (R02557, EC 2.4.2.1). Catalysed by purine-nucleoside phosphorylase: AX769_18270.
  dAMP <=> dADP. ATP + dAMP <=> ADP + dADP (R01547, EC 2.7.4.3). Catalysed by adenylate kinase: AX769_06120.
  dAMP <=> Deoxyadenosine. dAMP + H2O <=> Deoxyadenosine + Orthophosphate (R02088, EC 3.1.3.5). Catalysed by 5'-nucleotidase: AX769_02295.
  Deoxyadenosine => Deoxyinosine. Deoxyadenosine + H2O <=> Deoxyinosine + Ammonia (R02556, EC 3.5.4.4). Catalysed by adenosine deaminase: AX769_08625, AX769_18290.
  Deoxyinosine <=> Hypoxanthine. Deoxyinosine + Orthophosphate <=> Hypoxanthine + 2-Deoxy-D-ribose 1-phosphate (R02748, EC 2.4.2.1). Catalysed by purine-nucleoside phosphorylase: AX769_18270.
  AMP <=> Adenine. AMP + Diphosphate <=> Adenine + 5-Phospho-alpha-D-ribose 1-diphosphate (R00190, EC 2.4.2.7). Catalysed by adenine phosphoribosyltransferase: AX769_10740.
  Inosine => Hypoxanthine. Inosine + H2O <=> Hypoxanthine + D-Ribose (R01770, EC 3.2.2.2). Catalysed by inosine/uridine nucleosidase: rihB (AX769_04360).
  Adenosine <=> Adenine. Adenosine + Orthophosphate <=> Adenine + alpha-D-Ribose 1-phosphate (R01561, EC 2.4.2.1). Catalysed by purine-nucleoside phosphorylase: AX769_18270.
  Xanthine => Xanthosine 5'-phosphate. Xanthosine 5'-phosphate + Diphosphate <=> Xanthine + 5-Phospho-alpha-D-ribose 1-diphosphate (R02142, EC 2.4.2.8). Catalysed by hypoxanthine phosphoribosyltransferase: AX769_04790.
  Xanthosine 5'-phosphate => Xanthosine. Xanthosine 5'-phosphate + H2O <=> Xanthosine + Orthophosphate (R02719, EC 3.1.3.5). Catalysed by 5'-nucleotidase: AX769_02295.
  Xanthosine <=> Xanthine. Xanthosine + Orthophosphate <=> Xanthine + alpha-D-Ribose 1-phosphate (R02297, EC 2.4.2.1). Catalysed by purine-nucleoside phosphorylase: AX769_18270.
  (S)-Allantoin <=> (R)(-)-Allantoin (R03925, EC 5.1.99.3). Catalysed by allantoin racemase: AX769_01430.
  Allantoate => (S)-Ureidoglycine. Allantoate + H2O <=> (S)-Ureidoglycine + Ammonia + CO2 (R02423, EC 3.5.3.9). Catalysed by allantoate deiminase: AX769_03170.
  Urea => HCO3- + Ammonia. Urea + 2 H2O <=> HCO3- + 2 Ammonia (R13420, EC 3.5.1.5). Catalysed by urease subunit beta: AX769_21625; urease subunit gamma: AX769_21630.
  Carbamoyl phosphate => HCO3- + Ammonia. ATP + Ammonia + HCO3- <=> ADP + Carbamoyl phosphate + H2O (R00150, EC 2.7.2.2). Catalysed by carbamate kinase: AX769_21340.
  ADP => P1,P4-Bis(5'-adenosyl)tetraphosphate. ADP + ATP <=> Orthophosphate + P1,P4-Bis(5'-adenosyl)tetraphosphate (R00126, EC 2.7.7.53). Catalysed by ATP adenylyltransferase: AX769_13195.
  3',5'-Cyclic AMP => AMP. 3',5'-Cyclic AMP + H2O <=> AMP (R00191, EC 3.1.4.53). Catalysed by 3',5'-cyclic-AMP phosphodiesterase: AX769_15345.
  GMP => IMP. IMP + Ammonia + NADP+ <=> GMP + NADPH + H+ (R01134, EC 1.7.1.7). Catalysed by GMP reductase: AX769_15145.
  Guanine => GMP. GMP + Diphosphate <=> Guanine + 5-Phospho-alpha-D-ribose 1-diphosphate (R01229, EC 2.4.2.8). Catalysed by hypoxanthine phosphoribosyltransferase: AX769_04790.
  dGTP => dGMP. dGTP + H2O <=> dGMP + Diphosphate (R01855, EC 3.6.1.-). Catalysed by XTP/dITP diphosphohydrolase: AX769_09400.
  dGMP <=> Deoxyguanosine. dGMP + H2O <=> Deoxyguanosine + Orthophosphate (R01968, EC 3.1.3.5). Catalysed by 5'-nucleotidase: AX769_02295.
  dGMP <=> dGDP. ATP + dGMP <=> ADP + dGDP (R02090, EC 2.7.4.8). Catalysed by guanylate kinase: AX769_12965.
  N6-Succino-2-amino-2'-deoxyadenylate => dZMP. N6-Succino-2-amino-2'-deoxyadenylate <=> dZMP + Fumarate (R12851, EC 4.3.2.2). Catalysed by adenylosuccinate lyase: AX769_02950.
  dZMP => dZDP. dZMP + ATP <=> dZDP + ADP (R12852, EC 2.7.4.8). Catalysed by guanylate kinase: AX769_12965.
  dZDP => dZTP. dZDP + ATP <=> dZTP + ADP (R12853, EC 2.7.4.6). Catalysed by nucleoside-diphosphate kinase: AX769_10170.
  Deoxyguanosine <=> Guanine. Deoxyguanosine + Orthophosphate <=> Guanine + 2-Deoxy-D-ribose 1-phosphate (R01969, EC 2.4.2.1). Catalysed by purine-nucleoside phosphorylase: AX769_18270.
  dGTP => Deoxyguanosine. dGTP + H2O <=> Deoxyguanosine + Triphosphate (R01856, EC 3.1.5.1). Catalysed by dGTPase: AX769_14080.
  GTP => Guanosine 3'-diphosphate 5'-triphosphate. ATP + GTP <=> AMP + Guanosine 3'-diphosphate 5'-triphosphate (R00429, EC 2.7.6.5). Catalysed by GTP diphosphokinase / guanosine-3',5'-bis(diphosphate) 3'-diphosphatase: AX769_13140.
  Guanosine 3',5'-bis(diphosphate) <=> GDP. Guanosine 3',5'-bis(diphosphate) + H2O <=> GDP + Diphosphate (R00336, EC 3.1.7.2). Catalysed by GTP diphosphokinase / guanosine-3',5'-bis(diphosphate) 3'-diphosphatase: AX769_13140.
  IDP <=> ITP. ATP + IDP <=> ADP + ITP (R00722, EC 2.7.4.6). Catalysed by nucleoside-diphosphate kinase: AX769_10170.
  ITP => IMP. ITP + H2O <=> IMP + Diphosphate (R00720, EC 3.6.1.66). Catalysed by XTP/dITP diphosphohydrolase: AX769_09400.
  alpha-D-Ribose 1-phosphate <=> D-Ribose 5-phosphate (R01057, EC 5.4.2.2). Catalysed by phosphoglucomutase: AX769_01555.
  XTP => Xanthosine 5'-phosphate. XTP + H2O <=> Xanthosine 5'-phosphate + Diphosphate (R02720, EC 3.6.1.66). Catalysed by XTP/dITP diphosphohydrolase: AX769_09400.
  dIDP <=> dITP. ATP + dIDP <=> ADP + dITP (R03530, EC 2.7.4.6). Catalysed by nucleoside-diphosphate kinase: AX769_10170.
  dITP => 2'-Deoxyinosine 5'-phosphate. dITP + H2O <=> 2'-Deoxyinosine 5'-phosphate + Diphosphate (R03531, EC 3.6.1.66). Catalysed by XTP/dITP diphosphohydrolase: AX769_09400.
  Adenylyl sulfate => P1,P4-Bis(5'-adenosyl)tetraphosphate. Adenylyl sulfate + ATP <=> Sulfate + P1,P4-Bis(5'-adenosyl)tetraphosphate (R01618, EC 2.7.7.53). Catalysed by ATP adenylyltransferase: AX769_13195.

The pathway described above: Purine metabolism - Frondihabitans sp. PAMC 28766
KEGG pathway frp00230
Class: Metabolism > Nucleotide metabolism

Modules complete in this genome
  Guanine ribonucleotide biosynthesis, IMP => GDP,GTP (M00050)
  Deoxyribonucleotide biosynthesis, ADP/GDP/CDP/UDP => dATP/dGTP/dCTP/dUTP (M00053)
  PRPP biosynthesis, ribose-5P => PRPP (M00005)
